Glycolate biosynthesis in Puniceibacterium sediminis

Class: Organic acid metabolism. Proteins placed by automatic annotation (unreviewed entries).

Sub-pathway: glycolate from 2-phosphoglycolate
Step 1 of 1: phosphoglycolate phosphatase (EC 3.1.3.18). Genes: SAMN06265370_12138 (A0A238YZC7)
  2-phosphoglycolate + H2O = glycolate + phosphate [RHEA:14369]
